2172545.9 (emmamglass/ProbioticsAndWomensHealth), a genome-scale metabolic model of Streptococcus halitosis: subsystems with one or two reactions
The model file names no subsystems; reactions are grouped by the subsystem or pathway that their identifiers have in BiGG, VMH, KEGG or MetaCyc, so a group may be only a fragment of its pathway.
Gene identifiers with a prefix, such as strn:SNAG_1867, appear to be sequence matches in KEGG and can belong to other species.

- 3-Hydroxybutanoyl-CoA + NADP ⇌ NADPH + Acetoacetyl-CoA + H+ in the cytosol. (S)-3-Hydroxybutanoyl-CoA:NADP+ oxidoreductase (EC 1.1.1.157, 1.1.1.36), encoded by strn:SNAG_1867.
Subsystem: acetyl-CoA fermentation to butanoate II

- Selenide + O-Acetyl-L-serine ⇌ Selenocysteine + Acetate in the cytosol. O3-Acetyl-L-serine acetate-lyase (adding hydrogen sulfide) (EC 2.5.1.47), encoded by stv:V470_09685.
Subsystem: superpathway of seleno-compound metabolism

- ribose-5-phosphate + Aminofructose 6-phosphate ⇌ Iminoerythrose 4-phosphate + Sedoheptulose7-phosphate in the cytosol. 1-deoxy-1-imino-D-erythrose 4-phosphate synthase (EC 2.2.1.1), encoded by std:SPPN_10380 or apv:Apar_0129.
Subsystem: Biosynthesis of ansamycins

- D-fructose-6-phosphate + Glyceraldehyde3-phosphate ⇌ D-Erythrose4-phosphate + D-Xylulose5-phosphate in the cytosol. Transketolase, Putative (EC 2.2.1.1), encoded by std:SPPN_10380 or apv:Apar_0129.
- Glycerone-phosphate + D-Erythrose4-phosphate ⇌ Sedoheptulose 1,7-bisphosphate in the cytosol. Sedoheptulose 1,7-Bisphosphate D-Glyceraldehyde-3-Phosphate-Lyase (EC 4.1.2.-, 4.1.2.13), encoded by sang:SAIN_0315.
Subsystem: Carbon fixation in photosynthetic organisms

- Glu-tRNA(Gln) + H2O + ATP + L-Glutamine ⇌ Gln-tRNA(Gln) + ADP + Phosphate + L-Glutamate + H+ in the cytosol. Glu-Trna(Gln):L-Glutamine Amido-Ligase(Adp-Forming) (EC 6.3.5.7), encoded by sor:SOR_1587 or era:ERE_19120 or ert:EUR_22340 or snv:SPNINV200_03970 or ere:EUBREC_1168 or sor:SOR_1588.
- Asn-tRNA(Asn) + ADP + Phosphate + L-Glutamate + 2 H+ ⇌ Asp-tRNA(Asn) + H2O + ATP + L-Glutamine in the cytosol. Asp-tRNA(Asn):L-glutamine amido-ligase (ADP-forming) (EC 6.3.5.6), encoded by sor:SOR_1587 or era:ERE_19120 or ert:EUR_22340 or snv:SPNINV200_03970 or ere:EUBREC_1168 or sor:SOR_1588.
Subsystem: Aminoacyl-tRNA biosynthesis

- FMN + NADPH + H+ ⇌ FMNH2 + NADP in the cytosol. FMN reductase (EC 1.5.1.-, 1.5.1.29, 1.5.1.38), encoded by gfe:Gferi_23095.
- NAD + FMNH2 ⇌ NADH + FMN + H+ in the cytosol. FMNH2:NAD+ oxidoreductase (EC 1.5.1.-, 1.5.1.29, 1.5.1.39), encoded by lga:LGAS_1750 or lpw:LpgJCM5343_16820 or ldb:Ldb2060.
Subsystem: Butirosin and neomycin biosynthesis

- (R)-Lipoic acid + ATP → PPi + Lipoyl-AMP in the cytosol. ATP:lipoate adenylyltransferase (EC 2.7.7.63), encoded by sgw:D7D53_04185.
- Lipoyl-AMP + Apoprotein ⇌ Protein N6-(lipoyl)lysine + AMP + 2 H+ in the cytosol. rxn07585 (EC 2.7.7.63), encoded by sgw:D7D53_04185.
Subsystem: Lipoic acid metabolism

- (2-Naphthyl)methanol + NAD ⇌ 2-Naphthaldehyde + NADH + H+ in the cytosol. Alcohol:Nad+ Oxidoreductase (EC 1.1.1.1), encoded by spn:SP_1855 or sang:SAIN_0081 or sor:SOR_1794.
- 1-Naphthalenemethanol + NAD ⇌ 1-Naphthaldehyde + NADH + H+ in the cytosol. 1-Hydroxymethylnaphthalene:Nad+ Oxidoreductase (EC 1.1.1.1), encoded by spn:SP_1855 or sang:SAIN_0081 or sor:SOR_1794.
Subsystem: Naphthalene degradation

- 3,4-Dihydroxymandelaldehyde + NADH + H+ ⇌ 3,4-Dihydroxyphenylethyleneglycol + NAD in the cytosol. 3,4-Dihydroxyphenylglycolaldehyde Reductase (EC 1.1.1.1), encoded by spn:SP_1855 or sang:SAIN_0081 or sor:SOR_1794.
Subsystem: Tyrosine metabolism

- Retinol + NAD ⇌ Retinal + NADH + H+ in the cytosol. Retinol Dehydrogenase (EC 1.1.1.1, 1.1.1.105), encoded by spn:SP_1855.
Subsystem: Retinol metabolism

- Acrylamide + H2O → Acrylate + NH3 in the cytosol. Acrylamidase (EC 3.5.1.4), encoded by gmo:NCTC11323_00329 or vei:Veis_0353 or lagg:B0E33_10030 or fbt:D770_25305.
- 3-Vinylcatechol + O2 → 2-Hydroxy-6-oxoocta-2,4,7-trienoate + H+ in the cytosol. rxn03704 (EC 1.13.11.2), encoded by stv:V470_00345.
Subsystem: Styrene degradation

- Estrone 3-sulfate + H2O → Estrone + Sulfate + H+ in the cytosol. Estrone 3-sulfate sulfohydrolase (EC 3.1.6.1, 3.1.6.2), encoded by vir:X953_15095.
Subsystem: Steroid hormone biosynthesis

- Cephalosporin C + H2O ⇌ Deacetylcephalosporin C + Acetate + H+ in the cytosol. Cephalosporin-C acetylhdrolase (EC 3.1.1.41), encoded by stv:V470_02440.
Subsystem: Penicillin and cephalosporin biosynthesis

- Phosphate + Acetyl-CoA ⇌ Acetylphosphate + CoA in the cytosol. Acetyl-Coa:Phosphate Acetyltransferase (EC 2.3.1.8), encoded by fop:FNB79_15840 or sgw:D7D53_03870.
- ATP + Acetate ⇌ ADP + Acetylphosphate in the cytosol. Acetate Kinase (Ec:2.7.2.1) (EC 2.7.2.15), encoded by achr:C2U31_11105 or sor:SOR_0178.
Subsystem: Taurine and hypotaurine metabolism

- NH3 + Toxopyrimidine → (4-amino-2-methylpyrimidin-5-yl)methanaminium + H2O + H+ in the cytosol. 4-amino-5-aminomethyl-2-methylpyrimidine aminohydrolase (EC 3.5.99.2), encoded by sor:SOR_1405 or strn:SNAG_1377.
Subsystem: base-degraded thiamine salvage

- GDP-mannose + Dolichyl phosphate + H+ ⇌ Dolichyl phosphate D-mannose + GDP in the cytosol. GDPmannose:dolichyl-phosphate O-beta-D-mannosyltransferase (EC 2.4.1.83), encoded by fnu:FN1094 or mag:amb1082.
Subsystem: N-Glycan biosynthesis

- GM2 + H2O ⇌ N-Acetyl-beta-D-galactosamine + GM3 in the cytosol. N-Acetyl-D-galactosaminyl-(N-acetylneuraminyl)-D-galactosyl-D- glucosylceramide N-acetylhexosaminohydrolase (EC 3.2.1.52), encoded by strn:SNAG_0109 or stv:V470_10735 or sgw:D7D53_08765 or fbe:FF125_09250 or strn:SNAG_1796 or sor:SOR_0054.
Subsystem: Glycosphingolipid biosynthesis - ganglio series

- L-Histidinol + NAD ⇌ NADH + H+ + L-Histidinal in the cytosol. Histidinol dehydrogenase (EC 1.1.1.23), encoded by bcv:Bcav_2396.
- L-Histidinal + H2O + NAD ⇌ L-Histidine + NADH + 2 H+ in the cytosol. Histidinal dehydrogenase (EC 1.1.1.23), encoded by bcv:Bcav_2396.
Subsystem: Histidine metabolism

- 3-Oxostearoyl-CoA + NADPH + H+ ⇌ 3-Hydroxystearoyl-CoA + NADP in the cytosol. rxn07573 (EC 1.1.1.-), encoded by sor:SOR_1603 or stv:V470_05625.
Subsystem: Biosynthesis of unsaturated fatty acids

- 15(S)-HPETE + 2 GSH → Oxidized glutathione + 15(S)-HETE + H2O in the cytosol. Glutathione: 15-HPETE oxidoreductase (EC 1.11.1.9), encoded by stv:V470_01465 or hnv:DDQ68_09285 or bfd:NCTC4823_04129 or hyj:FHG12_14685.
- 5(S)-HPETE + 2 GSH → 5-HETE + H2O + Oxidized glutathione in the cytosol. Glutathione: 5-HPETE oxidoreductase (EC 1.11.1.9), encoded by stv:V470_01465 or hnv:DDQ68_09285 or bfd:NCTC4823_04129 or hyj:FHG12_14685.
Subsystem: Arachidonic acid metabolism

- NAD + CoA + Pyruvate ⇌ NADH + CO2 + Acetyl-CoA in the cytosol. Pyruvate Dehydrogenase (EC 1.2.1.-, 1.2.1.M10, 1.2.4.1), encoded by stv:V470_04560 or sgo:SGO_1132 or strn:SNAG_0996 or sor:SOR_0989.
Subsystem: pyruvate fermentation to acetate and lactate I

- H2O + Acetyl-CoA + Acetoacetyl-CoA → CoA + H+ + HMG-CoA in the cytosol. Hydroxymethylglutaryl Coa Synthase, Mitochondrial (EC 2.3.3.10, 4.1.3.5), encoded by sor:SOR_1537.
Subsystem: Synthesis and degradation of ketone bodies

- H2O + (R)-Prunasin ⇌ Mandelonitrile + ALPHA-D-GLUCOSE in the cytosol. (R)-Prunasin beta-D-glucohydrolase (EC 3.2.1.118), encoded by noa:BKM31_32915 or now:GBF35_11770.
- (R)-Prunasin + ALPHA-D-GLUCOSE ⇌ (R)-Amygdalin + H2O in the cytosol. amygdalin beta-glucosidase (EC 3.2.1.117), encoded by noa:BKM31_32915 or now:GBF35_11770.
Subsystem: Cyanoamino acid metabolism

- beta-D-Glucosyl-2-coumarinate + H2O ⇌ 2-Coumarinate + beta-D-Glucose in the cytosol. Beta-D-Glucosyl-2-Coumarinate Glucohydrolase (EC 3.2.1.21), encoded by noa:BKM31_32915 or now:GBF35_11770.
- 5-Hydroxyferuloyl-CoA + S-Adenosyl-L-methionine ⇌ Sinapoyl-CoA + S-Adenosyl-homocysteine + H+ in the cytosol. S-Adenosyl-L-Methionine:Caffeoyl-Coa 3-O-Methyltransferase (EC 2.1.1.104), encoded by bsto:C0V70_03435.
Subsystem: Phenylpropanoid biosynthesis

- H2O + H+ + 5-Methylthioadenosine ⇌ 5'-Deoxy-5'-methylthioinosine + NH3 in the cytosol. S-Methyl-5'-Thioadenosine Amidohydrolase (EC 3.5.4.31), encoded by stv:V470_03545 or spw:SPCG_1345 or sjj:SPJ_1256 or spp:SPP_1375.
Subsystem: S-methyl-5'-thioadenosine degradation III

- BIOT + ATP → Biotinyl-5-AMP + PPi in the cytosol. Biotin:CoA ligase (AMP-forming) (EC 6.2.1.11, 6.3.4.10, 6.3.4.11), encoded by wci:WS105_0555 or stv:V470_01895.
- Apo-[carboxylase] + Biotinyl-5-AMP ⇌ AMP + 2 H+ + Holo-[carboxylase] in the cytosol. Biotinyl-5'-AMP:apo-[carboxylase] ligase (AMP-forming) (EC 6.3.4.10, 6.3.4.11, 6.3.4.15), encoded by wci:WS105_0555 or stv:V470_01895.
Subsystem: Biotin metabolism

- H+ + H2CO3 ⇌ H2O + CO2 in the cytosol. Carbonic acid hydro-lyase (EC 4.2.1.1), encoded by azq:G3580_02265 or strn:SNAG_0082.
Subsystem: cyanate degradation

- 3-Ketolactose + H2O ⇌ 3-Keto-beta-D-galactose + beta-D-Glucose in the cytosol. 3-Ketolactose Hydrolase (EC 3.2.1.23), encoded by stv:V470_03170 or alus:STSP2_02529.
Subsystem: lactose degradation II

- NAD + CoA + 2-Oxoglutarate ⇌ NADH + CO2 + Succinyl-CoA in the cytosol. 2-Oxoglutarate dehydrogenase complex (EC 1.2.1.M9, 1.2.4.2, 1.8.1.4), encoded by strn:SNAG_0996.
Subsystem: superpathway of cytosolic glycolysis (plants), pyruvate dehydrogenase and TCA cycle

- H2O + Trehalose 6-phosphate ⇌ beta-D-Glucose + beta-D-Glucose 6-phosphate in the cytosol. R06113 (EC 3.2.1.122, 3.2.1.93), encoded by stv:V470_01525.
Subsystem: trehalose degradation I (low osmolarity)

- KDO + CTP → CMP-KDO + PPi + H+ in the cytosol. CTP:3-deoxy-D-manno-octulosonate cytidylyltransferase (EC 2.7.7.38), encoded by lyj:FKV23_08795.
- UDP-2,3-bis(3-hydroxytetradecanoyl)glucosamine + Lipid X ⇌ Lipid A disaccharide + UDP in the cytosol. Udp-2,3-Bis(3-Hydroxytetradecanoyl)Glucosamine:2,3-Bis-(3-Hydroxytetradecanoyl)-Alpha-D-Glucosaminyl-1-Phosphate 2,3-Bis(3-Hydroxytetradecanoyl)-Glucosaminyltransferase (EC 2.4.1.182), encoded by bacc:BRDCF_p905.
Subsystem: Lipopolysaccharide biosynthesis

- Molybdate + 5'-O-{[({[(5aR,8R,9aR)-2-amino-4-oxo-6-sulfanyl-7-sulfido-3,5,5a,8,9a,10-hexahydro-4H-pyrano[3,2-g]pteridin-8-yl]methoxy}phosphinato)oxy]phosphinato}adenosine + H+ ⇌ Mo-molybdopterin + H2O + AMP in the cytosol. Adenylyl-Molybdopterin:Molybdate Molybdate Transferase (Amp-Forming) (EC 2.10.1.1), encoded by iva:Isova_2221 or boc:BG90_4871 or aai:AARI_04680.
Subsystem: molybdenum cofactor biosynthesis

- 3-Hydroxypropanoyl-CoA ⇌ Acrylyl-CoA + H2O in the cytosol. 3-Hydroxypropionyl-CoA hydro-lyase (EC 4.2.1.116, 4.2.1.17), encoded by dex:HWD60_13890.
Subsystem: beta-Alanine metabolism

- 3-Hydroxybutanoyl-CoA ⇌ H2O + Crotonyl-CoA in the cytosol. Atech2 (EC 4.2.1.119, 4.2.1.17, 4.2.1.55), encoded by dex:HWD60_13890.
Subsystem: unsaturated, even numbered fatty acid beta-oxidation

- Q + Succinate ⇌ QH2 + Fumarate in the cytosol. Complex_II (EC 1.3.5.1), encoded by bcir:C2I06_14410 or lpd:AYR62_15150.
Subsystem: Citrate cycle (TCA cycle)

- (S)-4-Hydroxymandelate + FMN ⇌ 4-Hydroxybenzoylformate + FMNH2 in the cytosol. rxn04482, encoded by mrm:A7982_09601.
Subsystem: Biosynthesis of vancomycin group antibiotics

- Zeaxanthin + 2 UDP-glucose ⇌ Zeaxanthin diglucoside + 2 UDP in the cytosol. Zeaxanthin Glucosyltransferase (EC 2.4.1.276), encoded by oni:Osc7112_5989.
Subsystem: Carotenoid biosynthesis

- Glycerone + Phosphoenolpyruvate → Pyruvate + Glycerone-phosphate in the cytosol. Phosphoenolpyruvate:glycerone phosphotransferase (EC 2.7.1.121), encoded by mpro:BJP34_00205 or cai:Caci_1098.
Subsystem: glycerol degradation V

- Acetoacetate + Butyryl-CoA ⇌ Butyrate + Acetoacetyl-CoA in the cytosol. Butanoyl-CoA:acetoacetate CoA-transferase (EC 2.8.3.9), encoded by strn:SNAG_1863 or strn:SNAG_1864.
Subsystem: Lysine degradation

- Demethylphosphinothricin + Acetyl-CoA ⇌ N-Adpt + CoA + H+ in the cytosol. acetyl-CoA:demethylphosphinothricin N-acetyltransferase (EC 2.3.1.-, 2.3.1.183), encoded by strc:AA958_19955.
Subsystem: Phosphonate and phosphinate metabolism

- Hexanoyl-CoA + O2 → H2O2 + (2E)-Hexenoyl-CoA in the cytosol. Acyl-Coa Oxidase (EC 1.3.3.6), encoded by jpo:G7058_07200.
Subsystem: fatty acid beta-oxidation II (peroxisome)

- dTDP-3-amino-3,4,6-trideoxy-alpha-D-glucose + 2 S-Adenosyl-L-methionine → dTDP-alpha-D-desosamine + 2 S-Adenosyl-homocysteine + 2 H+ in the cytosol. S-Adenosyl-L-Methionine:Dtdp-3-Amino-3,4,6-Trideoxy-Alpha-D-Glucopyranose 3-N,N-Dimethyltransferase (EC 2.1.1.234), encoded by sen:SACE_0718.
Subsystem: Polyketide sugar unit biosynthesis

- 6 Oxidized-ferredoxins + 3 H2O + H2S ⇌ 6 Reduced-ferredoxins + 6 H+ + Sulfite in the cytosol. SULFITE-REDUCTASE-FERREDOXIN-RXN (EC 1.8.7.1), no gene assigned.
Subsystem: assimilatory sulfate reduction II

- 2 Fe2+ [extracellular] ⇌ 2 Fe2+ [cytosol]. RXN-9458.ce, no gene assigned.
Subsystem: iron reduction and absorption

- Pyruvate + L-Aspartate4-semialdehyde → Dihydrodipicolinate + 2 H2O + H+ in the cytosol. L-Aspartate-4-Semialdehyde Hydro-Lyase (Adding Pyruvate And Cyclizing) (EC 4.2.1.52), no gene assigned.
Subsystem: L-lysine biosynthesis I

- Malonyl-acyl-carrierprotein- ⇌ CO2 + Acetyl-ACP in the cytosol. Malonyl-[Acyl-Carrier-Protein] Carboxy-Lyase (EC 2.3.1.-, 2.3.1.41, 4.1.1.-), no gene assigned.
Subsystem: superpathway of fatty acid biosynthesis initiation (E. coli)

- 3 H+ + H2S + L-Aspartate4-semialdehyde + 2 Reduced-ferredoxins ⇌ H2O + Homocysteine + 2 Oxidized-ferredoxins in the cytosol. rxn41427_c (EC 2.8.1.m), no gene assigned.
Subsystem: L-methionine biosynthesis IV (archaea)

- 2 H2 + NAD + 2 Oxidized-ferredoxins ⇌ NADH + 3 H+ + 2 Reduced-ferredoxins in the cytosol. bifurcating [FeFe] hydrogenase (EC 1.12.1.4), no gene assigned.
Subsystem: hydrogen production I

- 2 NO ⇌ O2 + N2 in the cytosol. R09996, no gene assigned.
Subsystem: nitrite-dependent anaerobic methane oxidation

- D-Glucose [extracellular] + H+ [extracellular] ⇌ D-Glucose [cytosol] + H+ [cytosol]. D-glucose transport in via proton symport, no gene assigned.
Subsystem: 1,3-propanediol biosynthesis (engineered)

- H2O + ATP + 7 H+ + N2 + 6 Reduced-flavodoxins ⇌ ADP + Phosphate + 2 NH3 + 6 Oxidized-flavodoxins in the cytosol. Reduced Flavodoxin:Dinitrogen Oxidoreductase (Atp-Hydrolysing) (EC 1.19.6.1), no gene assigned.
Subsystem: nitrogen fixation II (flavodoxin)